A KEGG organism pathway
Organism: Hymenobacter psoromatis (Prokaryotes > Bacteria > Bacteroidota > Hymenobacter)
Projected from a reference pathway through KEGG orthologs, so not all of it need apply to this organism.

Reaction sequence 1:
Step 1: Uracil <=> 5,6-Dihydrouracil. 5,6-Dihydrouracil + NAD+ <=> Uracil + NADH + H+ (R00977, EC 1.3.1.1). Catalysed by dihydropyrimidine dehydrogenase (NAD+) subunit PreT: A0257_08815.
Step 2: 5,6-Dihydrouracil <=> 3-Ureidopropionate. 5,6-Dihydrouracil + H2O <=> 3-Ureidopropionate (R02269, EC 3.5.2.2). Catalysed by dihydropyrimidinase: A0257_08825.
Step 3: 3-Ureidopropionate <=> beta-Alanine. 3-Ureidopropionate + H2O <=> beta-Alanine + CO2 + Ammonia (R00905, EC 3.5.1.6). Catalysed by beta-ureidopropionase: A0257_08820.
Step 4: New starting compound: Thymine => (R)-5,6-Dihydrothymine. (R)-5,6-Dihydrothymine + NAD+ <=> Thymine + NADH + H+ (R11026, EC 1.3.1.1). Catalysed by dihydropyrimidine dehydrogenase (NAD+) subunit PreT: A0257_08815.
Step 5: (R)-5,6-Dihydrothymine => (R)-3-Ureidoisobutyrate. (R)-5,6-Dihydrothymine + H2O <=> (R)-3-Ureidoisobutyrate (R03055, EC 3.5.2.2). Catalysed by dihydropyrimidinase: A0257_08825.
Step 6: (R)-3-Ureidoisobutyrate => (R)-3-Amino-2-methylpropanoate. (R)-3-Ureidoisobutyrate + H2O <=> (R)-3-Amino-2-methylpropanoate + CO2 + Ammonia (R04666, EC 3.5.1.6). Catalysed by beta-ureidopropionase: A0257_08820.

Further reactions:
- 3-Oxopropanoate => Acetyl-CoA. 3-Oxopropanoate + CoA + NAD+ <=> Acetyl-CoA + CO2 + NADH + H+ (R00705, EC 1.2.1.18, 1.2.1.27). Catalysed by malonate-semialdehyde dehydrogenase (acetylating) / methylmalonate-semialdehyde dehydrogenase: A0257_08840.
- 3-Oxopropanoate => Acetyl-CoA. 3-Oxopropanoate + CoA + NADP+ <=> Acetyl-CoA + CO2 + NADPH + H+ (R00706, EC 1.2.1.18). Catalysed by malonate-semialdehyde dehydrogenase (acetylating) / methylmalonate-semialdehyde dehydrogenase: A0257_08840.
- beta-Alanine <=> 3-Oxopropanoate. beta-Alanine + 2-Oxoglutarate <=> 3-Oxopropanoate + L-Glutamate (R00908, EC 2.6.1.55). Catalysed by taurine---2-oxoglutarate transaminase: A0257_08830.
- beta-Alanine => Pantothenate. ATP + (R)-Pantoate + beta-Alanine <=> AMP + Diphosphate + Pantothenate (R02473, EC 6.3.2.1). Catalysed by pantoate--beta-alanine ligase: A0257_14340.
- 3-Aminopropanal => beta-Alanine. 3-Aminopropanal + NAD+ + H2O <=> beta-Alanine + NADH + H+ (R00904, EC 1.2.1.3). Catalysed by aldehyde dehydrogenase (NAD+): A0257_13680.
- 4-Aminobutyraldehyde => 4-Aminobutanoate. 4-Aminobutyraldehyde + NAD+ + H2O <=> 4-Aminobutanoate + NADH + H+ (R02549, EC 1.2.1.3). Catalysed by aldehyde dehydrogenase (NAD+): A0257_13680.

Name of this pathway: beta-Alanine metabolism - Hymenobacter psoromatis
KEGG pathway hyp00410
Class: Metabolism > Metabolism of other amino acids
